Hopanoid biosynthesis in Streptomyces phaeolivaceus

Class: Secondary metabolite biosynthesis. Proteins placed by automatic annotation (unreviewed entries).

Other members. Genes: shc (F9278_40805, A0A5P8KG17)
